Protoporphyrin-IX biosynthesis in Winogradskyella psychrotolerans RS-3

Class: Porphyrin-containing compound metabolism. Proteins placed by automatic annotation (unreviewed entries).

Sub-pathway: 5-aminolevulinate from L-glutamyl-tRNA(Glu)
Step 1 of 2: glutamyl-tRNA reductase (EC 1.2.1.70). Genes: hemA (ADIWIN_2783, S7X8C5)
  (S)-4-amino-5-oxopentanoate + tRNA(Glu) + NADP(+) = L-glutamyl-tRNA(Glu) + NADPH + H(+) [RHEA:12344]

Sub-pathway: coproporphyrinogen-III from 5-aminolevulinate
Step 1 of 4: porphobilinogen synthase (EC 4.2.1.24). Genes: ADIWIN_2793 (S7X8D3)
  2 5-aminolevulinate = porphobilinogen + 2 H2O + H(+) [RHEA:24064]
Step 4 of 4: uroporphyrinogen decarboxylase (EC 4.1.1.37). Genes: hemE (ADIWIN_2787, S7VSF7)
  uroporphyrinogen III + 4 H(+) = coproporphyrinogen III + 4 CO2 [RHEA:19865]

Sub-pathway: protoporphyrinogen-IX from coproporphyrinogen-III (AdoMet route)
Step 1 of 1: coproporphyrinogen dehydrogenase (EC 1.3.98.3). Genes: ADIWIN_2962 (S7X7W0)
  coproporphyrinogen III + 2 S-adenosyl-L-methionine = protoporphyrinogen IX + 2 5'-deoxyadenosine + 2 L-methionine + 2 CO2 [RHEA:15425]

Sub-pathway: protoporphyrin-IX from protoporphyrinogen-IX
Step 1 of 1. Genes: ADIWIN_2777 (S7VSF1)
  protoporphyrinogen IX + 3 A = protoporphyrin IX + 3 AH2 [RHEA:62000]
